# NDUFB11
Organism: Homo sapiens
Evidence: text mining, prediction, high-throughput screens or automatic expansion of pathway diagrams; not curated as such by hand
Identifier: Q9NX14
Protein name: NADH dehydrogenase [ubiquinone] 1 beta subcomplex subunit 11, mitochondrial

Text-mined or predicted regulation:
Transcription factors without a cited paper, each regulates transcription of NDUFB11: ETS1 [PAZAR, DoRothEA confidence D]